23S rRNA modification in Morganella morganii sub morganii KT

Genome GCF_000286435.2 (Gammaproteobacteria); 9 of 12 orthologous groups present.

- RlmE, 23S rRNA U2552 (ribose-2'-O)-methylase RlmE/FtsJ (COG0293; EC 2.1.1.166): MU9_RS00900 (WP_004234546.1, 209 aa)
  uridine(2552) in 23S rRNA + S-adenosyl-L-methionine = 2'-O-methyluridine(2552) in 23S rRNA + S-adenosyl-L-homocysteine + H(+)
- RlmH, 23S rRNA pseudoU1915 N3-methylase RlmH (COG1576; EC 2.1.1.177): MU9_RS06970 (WP_004235593.1, 156 aa)
  pseudouridine(1915) in 23S rRNA + S-adenosyl-L-methionine = N(3)-methylpseudouridine(1915) in 23S rRNA + S-adenosyl-L-homocysteine + H(+)
- RlmJ, 23S rRNA A2030 N6-methylase RlmJ (COG2961; EC 2.1.1.266): MU9_RS03340 (WP_004236535.1, 280 aa)
  adenosine(2030) in 23S rRNA + S-adenosyl-L-methionine = N(6)-methyladenosine(2030) in 23S rRNA + S-adenosyl-L-homocysteine + H(+)
- RlmK, 23S rRNA G2069 N7-methylase RlmK or C1962 C5-methylase RlmI (COG1092; EC 2.1.1.264): MU9_RS08090 (WP_048884168.1, 704 aa)
  guanosine(2069) in 23S rRNA + S-adenosyl-L-methionine = N(2)-methylguanosine(2069) in 23S rRNA + S-adenosyl-L-homocysteine + H(+)
- RlmL, 23S rRNA G2445 N2-methylase RlmL (COG0116; EC 2.1.1.173): MU9_RS08090 (WP_048884168.1, 704 aa)
  guanosine(2445) in 23S rRNA + S-adenosyl-L-methionine = N(2)-methylguanosine(2445) in 23S rRNA + S-adenosyl-L-homocysteine + H(+)
- RlmM, 23S rRNA C2498 (ribose-2'-O)-methylase RlmM (COG2933; EC 2.1.1.186): MU9_RS04800 (WP_004237207.1, 365 aa)
  cytidine(2498) in 23S rRNA + S-adenosyl-L-methionine = 2'-O-methylcytidine(2498) in 23S rRNA + S-adenosyl-L-homocysteine + H(+)
- RlmN, 23S rRNA A2503 and tRNA A37 adenine C2-methylase RlmN (COG0820; EC 2.1.1.192): MU9_RS08850 (WP_004241977.1, 392 aa)
  (1) adenosine(2503) in 23S rRNA + 2 reduced [2Fe-2S]-[ferredoxin] + 2 S-adenosyl-L-methionine = 2-methyladenosine(2503) in 23S rRNA + 5'-deoxyadenosine + L-methionine + 2 oxidized [2Fe-2S]-[ferredoxin] + S-adenosyl-L-homocysteine. (2) adenosine(37) in tRNA + 2 reduced [2Fe-2S]-[ferredoxin] + 2 S-adenosyl-L-methionine = 2-methyladenosine(37) in tRNA + 5'-deoxyadenosine + L-methionine + 2 oxidized [2Fe-2S]-[ferredoxin] + S-adenosyl-L-homocysteine
- RlhA, 23S rRNA C2501 and tRNA U34 5'-hydroxylation protein RlhA/YrrN/YrrO (COG0826): MU9_RS00785 (WP_004234583.1, 331 aa), MU9_RS00790 (WP_004234580.1, 292 aa), MU9_RS12885 (WP_004235231.1, 463 aa)
- RluA, 23S rRNA- or tRNA-specific pseudouridine synthase RluA (COG0564; EC 5.4.99.28;EC 5.4.99.29): MU9_RS04655 (WP_004237175.1, 216 aa), MU9_RS04835 (WP_015422459.1, 252 aa), MU9_RS06785 (WP_004237889.1, 325 aa), MU9_RS12280 (WP_032098093.1, 232 aa), MU9_RS13950 (WP_004238062.1, 319 aa)
  uridine(32) in tRNA = pseudouridine(32) in tRNA; uridine(746) in 23S rRNA = pseudouridine(746) in 23S rRNA
Not found in this genome: RlmF (COG3129), MrnC (COG1939), YhaM (COG3481)
